One subsystem of 2686092.3 (emmamglass/ProbioticsAndWomensHealth), a genome-scale metabolic model of Halobacillus ihumii: 38 reactions.
The model file names no subsystems; reactions are grouped by the subsystem or pathway that their identifiers have in BiGG, VMH, KEGG or MetaCyc, so a group may be only a fragment of its pathway.

1. Nonpolar-Amino-Acid-Transporting Atpase, EC 3.6.3.22
   H2O [extracellular] + L-Proline [extracellular] + ATP [cytosol] → ADP [cytosol] + Phosphate [cytosol] + H+ [cytosol] + L-Proline [cytosol]

2. Monosaccharide-Transporting Atpase, EC 3.6.3.17
   Thyminose [extracellular] + H2O [extracellular] + ATP [cytosol] → ADP [cytosol] + Phosphate [cytosol] + H+ [cytosol] + Thyminose [cytosol]

3. Rxnbwi-115367.Ce
   Co2+ [extracellular] + H2O [extracellular] + ATP [cytosol] ⇌ ADP [cytosol] + Phosphate [cytosol] + H+ [cytosol] + Co2+ [cytosol]

4. Transport of sulfate, mitochondrial, EC 2.A.53.-.-
   Sulfate [extracellular] + H+ [extracellular] ⇌ Sulfate [cytosol] + H+ [cytosol]

5. sulfate transport via sodium symport
   Sulfate [extracellular] + 2 Na+ [extracellular] ⇌ Sulfate [cytosol] + 2 Na+ [cytosol]

6. Cotransport of L-leucine and H+
   2 L-Leucine [extracellular] + 2 H+ [extracellular] ⇌ 2 H+ [cytosol] + 2 L-Leucine [cytosol]

7. Cotransport of L-histidine and H+
   2 L-Histidine [extracellular] + 2 H+ [extracellular] ⇌ 2 H+ [cytosol] + 2 L-Histidine [cytosol]

8. Thiamine Transport Via Abc System, EC 7.6.2.p
   Thiamin [extracellular] + H2O [extracellular] + ATP [cytosol] → ADP [cytosol] + Phosphate [cytosol] + H+ [cytosol] + Thiamin [cytosol]

9. ATP phosphohydrolase (polar-amino-acid-importing), EC 3.6.3.21
   L-Tyrosine [extracellular] + H2O [extracellular] + ATP [cytosol] → ADP [cytosol] + Phosphate [cytosol] + H+ [cytosol] + L-Tyrosine [cytosol]

10. Folate Transport (Plasma Membrane)
   Folate [extracellular] ⇌ Folate [cytosol]

11. Pantothenate transport via diffusion (extracellular to periplasm)
   PAN [extracellular] ⇌ PAN [cytosol]

12. Chloride/Proton Antiport
   2 Cl- [extracellular] + H+ [extracellular] ⇌ H+ [cytosol] + 2 Cl- [cytosol]

13. TRANS-RXN0-205.cp
   Pyridoxol [extracellular] ⇌ Pyridoxol [cytosol]

14. deoxycytidine transport via diffusion (extracellular to periplasm)
   Deoxycytidine [extracellular] ⇌ Deoxycytidine [cytosol]

15. Mg2+-Importing Atpase, EC 3.6.3.2, 7.2.2.m
   Mg [extracellular] + H2O [extracellular] + ATP [cytosol] → ADP [cytosol] + Phosphate [cytosol] + H+ [cytosol] + Mg [cytosol]

16. Abc-Type Manganese Permease Complex, EC 3.6.3.35, 3.A.1.15.-, 7.2.2.c
   Mn2+ [extracellular] + H2O [extracellular] + ATP [cytosol] ⇌ Mn2+ [cytosol] + ADP [cytosol] + Phosphate [cytosol] + H+ [cytosol]

17. deoxyadenosine transport via diffusion (extracellular to periplasm)
   Deoxyadenosine [extracellular] ⇌ Deoxyadenosine [cytosol]

18. Light_rxn_1
   2 NADPH [cytosol] + O2 [cytosol] + 14 H+ [cytosol] → 2 H2O [extracellular] + 2 NADP [cytosol] + 12 H+ [extracellular]

19. Biotin ABC transporter
   BIOT [extracellular] + H2O [extracellular] + ATP [cytosol] → ADP [cytosol] + Phosphate [cytosol] + H+ [cytosol] + BIOT [cytosol]

20. Cotransport of L-phenylalanine and H+
   2 L-Phenylalanine [extracellular] + 2 H+ [extracellular] ⇌ 2 L-Phenylalanine [cytosol] + 2 H+ [cytosol]

21. Cotransport of L-methionine and H+
   2 L-Methionine [extracellular] + 2 H+ [extracellular] ⇌ 2 L-Methionine [cytosol] + 2 H+ [cytosol]

22. Light_rxn_2
   3 ADP [cytosol] + 3 Phosphate [extracellular] + 14 H+ [extracellular] ⇌ 3 H2O [cytosol] + 3 ATP [cytosol] + 11 H+ [cytosol]

23. Nonpolar-Amino-Acid-Transporting Atpase, EC 3.6.3.22
   H2O [extracellular] + ATP [cytosol] + L-Tryptophan [extracellular] → ADP [cytosol] + Phosphate [cytosol] + L-Tryptophan [cytosol] + H+ [cytosol]

24. Phosphate-Transporting Atpase, EC 3.6.3.27, 3.A.1.7.-, 7.3.2.1
   H2O [extracellular] + Phosphate [extracellular] + ATP [cytosol] → ADP [cytosol] + 2 Phosphate [cytosol] + H+ [cytosol]

25. Riboflavin permease
   Riboflavin [extracellular] ⇌ Riboflavin [cytosol]

26. calcium efflux  via ABC system, EC 3.6.3.-, 3.6.3.8, 7.2.2.h
   H2O [extracellular] + ATP [cytosol] + Ca2+ [extracellular] ⇌ ADP [cytosol] + Phosphate [cytosol] + Ca2+ [cytosol] + H+ [cytosol]

27. Cotransport of L-cysteine and H+
   2 H+ [extracellular] + 2 L-Cysteine [extracellular] ⇌ 2 H+ [cytosol] + 2 L-Cysteine [cytosol]

28. aspartate-glutamate peroxisomal shuttle
   L-Glutamate [extracellular] + L-Aspartate [extracellular] ⇌ L-Glutamate [cytosol] + L-Aspartate [cytosol]

29. Trans-Rxnbwi-115637.Ce.Maizeexp.Asn_Asn
   H+ [extracellular] + L-Asparagine [extracellular] ⇌ H+ [cytosol] + L-Asparagine [cytosol]

30. Atp Phosphohydrolase (Polar-Amino-Acid-Importing), EC 3.6.3.21
   L-Threonine [extracellular] + H2O [extracellular] + ATP [cytosol] → ADP [cytosol] + Phosphate [cytosol] + H+ [cytosol] + L-Threonine [cytosol]

31. Cotransport of L-alanine and H+
   2 L-Alanine [extracellular] + 2 H+ [extracellular] ⇌ 2 L-Alanine [cytosol] + 2 H+ [cytosol]

32. sodium independent glutamine/arginine exchange
   L-Arginine [extracellular] + L-Glutamine [extracellular] ⇌ L-Arginine [cytosol] + L-Glutamine [cytosol]

33. Cotransport of L-glycine and H+
   2 Glycine [extracellular] + 2 H+ [extracellular] ⇌ 2 Glycine [cytosol] + 2 H+ [cytosol]

34. D-Glucose Transport Via Pep:Pyr Pts
   D-Glucose [extracellular] + Phosphoenolpyruvate [cytosol] → Pyruvate [cytosol] + D-glucose-6-phosphate [cytosol]

35. Nonpolar-Amino-Acid-Transporting Atpase, EC 3.6.3.22
   L-Isoleucine [extracellular] + H2O [extracellular] + ATP [cytosol] → ADP [cytosol] + Phosphate [cytosol] + H+ [cytosol] + L-Isoleucine [cytosol]

36. Nonpolar-Amino-Acid-Transporting Atpase, EC 3.6.3.22
   L-Valine [extracellular] + H2O [extracellular] + ATP [cytosol] → ADP [cytosol] + Phosphate [cytosol] + H+ [cytosol] + L-Valine [cytosol]

37. Atp Phosphohydrolase (Polar-Amino-Acid-Importing), EC 3.6.3.21
   L-Lysine [extracellular] + H2O [extracellular] + ATP [cytosol] → ADP [cytosol] + Phosphate [cytosol] + L-Lysine [cytosol] + H+ [cytosol]

38. Cotransport of L-serine and H+
   2 L-Serine [extracellular] + 2 H+ [extracellular] ⇌ 2 L-Serine [cytosol] + 2 H+ [cytosol]

Subsystem: Transport